# RNA biosynthesis > transcriptional regulation > WRKY transcription factor activity > transcription factor (WRKY)

Organism: Zea mays
Source: MapMan bin assignment (PLAZA 5.0)

Genes assigned to this bin (121):
LOC100147737, LOC100191170, LOC100191206, LOC100191630, LOC100191937, LOC100192069, LOC100193434, LOC100193498, LOC100194255, LOC100216719, LOC100273049, LOC100274230, LOC100275623, LOC100277272, LOC100277808, LOC100279301, LOC100279449, LOC100279570, LOC100279793, LOC100280248, LOC100280700, LOC100280812, LOC100280987, LOC100281160, LOC100281232,
LOC100281244, LOC100281370, LOC100281430, LOC100281507, LOC100281558, LOC100281947, LOC100282240, LOC100283460, LOC100284462, LOC100284463, LOC100285086, LOC100285217, LOC100285361, LOC100285549, LOC100285621, LOC100286379, LOC100381682, LOC100382344, LOC100383070, LOC100383722, LOC100383957, LOC100384128, LOC100384623, LOC100501507, LOC100501702,
LOC100502167, LOC100857064, LOC103626027, LOC103627147, LOC103627587, LOC103628879, LOC103630630, LOC103630663, LOC103630738, LOC103630747, LOC103633564, LOC103634641, LOC103635341, LOC103635353, LOC103635399, LOC103636034, LOC103636098, LOC103636132, LOC103636510, LOC103636541, LOC103636675, LOC103637745, LOC103638821, LOC103639063, LOC103639781,
LOC103639796, LOC103641154, LOC103641355, LOC103641750, LOC103642019, LOC103644188, LOC103645621, LOC103645995, LOC103647153, LOC103647154, LOC103647375, LOC103648003, LOC103649526, LOC103649650, LOC103649651, LOC103650062, LOC103651062, LOC103651063, LOC103651065, LOC103651266, LOC103651407, LOC103651472, LOC103651699, LOC103652912, LOC103653860,
LOC103654285, LOC103654474, LOC107457600, LOC107546771, LOC109942268, LOC118476989, LOC732738, WRKY91, Zm00001eb020400, Zm00001eb163850, Zm00001eb206730, Zm00001eb271190, Zm00001eb275080, Zm00001eb278090, Zm00001eb285050, Zm00001eb298580, Zm00001eb368850, Zm00001eb368860, Zm00001eb419370, Zm00001eb421820, Zm00001eb441670

Identifier: 15.5.22.1
Parent bin: RNA biosynthesis > transcriptional regulation > WRKY transcription factor activity
